L-phenylalanine degradation in Zizania palustris

Class: Amino-acid degradation. Proteins placed by automatic annotation (unreviewed entries).

Sub-pathway: acetoacetate and fumarate from L-phenylalanine
Step 6 of 6: fumarylacetoacetase (EC 3.7.1.2). Genes: GUJ93_ZPchr0002g23671 (A0A8J5S5A0), GUJ93_ZPchr0006g42271 (A0A8J5VJN9), GUJ93_ZPchr0001g29442 (A0A8J5VM61)
  4-fumarylacetoacetate + H2O = acetoacetate + fumarate + H(+) [RHEA:10244]
